Organism: Xenopus tropicalis

Receptors in cell-cell communication lists:
1. lrp1: listed by ConnectomeDB2025; inferred from the human pair; PMID 8626456
2. nrp1: listed by ConnectomeDB2025; inferred from the human pair; PMID 15695515

Ligand: serpinc1